# beta-Alanine metabolism - Altererythrobacter epoxidivorans
KEGG pathway aep00410
Organism: Altererythrobacter epoxidivorans (Prokaryotes > Bacteria > Alphaproteobacteria > Altererythrobacter)
Genes are placed on KEGG's reference pathway by orthology. The organism may not use every step.
Class: Metabolism > Metabolism of other amino acids

## Reactions
Propenoyl-CoA <=> 3-Hydroxypropionyl-CoA. 3-Hydroxypropionyl-CoA <=> Propenoyl-CoA + H2O (R03045, EC 4.2.1.17). Catalysed by enoyl-CoA hydratase: AMC99_00342.
3-Oxopropanoate => Acetyl-CoA. 3-Oxopropanoate + CoA + NAD+ <=> Acetyl-CoA + CO2 + NADH + H+ (R00705, EC 1.2.1.18, 1.2.1.27). Catalysed by malonate-semialdehyde dehydrogenase (acetylating) / methylmalonate-semialdehyde dehydrogenase: AMC99_00151.
3-Oxopropanoate => Acetyl-CoA. 3-Oxopropanoate + CoA + NADP+ <=> Acetyl-CoA + CO2 + NADPH + H+ (R00706, EC 1.2.1.18). Catalysed by malonate-semialdehyde dehydrogenase (acetylating) / methylmalonate-semialdehyde dehydrogenase: AMC99_00151.
beta-Alanine => Pantothenate. ATP + (R)-Pantoate + beta-Alanine <=> AMP + Diphosphate + Pantothenate (R02473, EC 6.3.2.1). Catalysed by pantoate--beta-alanine ligase: AMC99_02672.
